EMBL GEMs Alkanindiges illinoisensis DSM 15370: Aromatic Compounds Degradation, B Ketoadipate pathway
Organism: Alkanindiges illinoisensis DSM 15370
4 reactions and 1 gene.
The model file names no subsystems; reactions are grouped by the subsystem or pathway that their identifiers have in BiGG, VMH, KEGG or MetaCyc, so a group may be only a fragment of its pathway.

- H2O + 5-Oxo-4,5-dihydrofuran-2-acetate -> H+ + 3-Oxoadipate in the cytosol. 3-oxoadipate enol-lactone hydrolase (EC 3.1.1.24), encoded by WP_026470891.1.
- Succinyl-CoA + 3-Oxoadipate -> 3-Oxoadipyl-CoA + Succinate in the cytosol. 3-oxoadipate CoA-transferase (EC 2.8.3.6), no gene assigned.
- O2 + 3,4-Dihydroxybenzoate -> 2 H+ + Cis,cis-Butadiene-1,2,4-tricarboxylate in the cytosol. Protocatechuate 3 4 dioxygenase (EC 1.13.11.3), no gene assigned.
- H+ + Cis,cis-Butadiene-1,2,4-tricarboxylate -> 4-Carboxymuconolactone in the cytosol. MUCCY kt (EC 5.5.1.2), no gene assigned.